Organism: Zostera marina
Source: MapMan bin assignment (PLAZA 5.0)

Genes assigned to this bin (2):
- Zosma07g02170
- Zosma70g00140

MapMan bin: Protein biosynthesis > organelle machinery > plastidial ribosome > small ribosomal subunit proteome > component psRPS4
Identifier: 17.7.2.2.4
Parent bin: Protein biosynthesis > organelle machinery > plastidial ribosome > small ribosomal subunit proteome
